L-isoleucine biosynthesis in Mycetohabitans endofungorum

Class: Amino-acid biosynthesis. Proteins placed by automatic annotation (unreviewed entries).

Sub-pathway: 2-oxobutanoate from L-threonine
Step 1 of 1: threonine ammonia-lyase (EC 4.3.1.19). Genes: ilvA (B0O95_103282, A0A2P5KD12)
  L-threonine = 2-oxobutanoate + NH4(+) [RHEA:22108]

Sub-pathway: L-isoleucine from 2-oxobutanoate
Step 1 of 4: acetolactate synthase (EC 2.2.1.6). Genes: B0O95_11031 (A0A2P5K8N2), B0O95_11030 (A0A2P5K8N4)
  2 pyruvate + H(+) = (2S)-2-acetolactate + CO2 [RHEA:25249]
Step 2 of 4: ketol-acid reductoisomerase (NADP(+)) (EC 1.1.1.86); ketol-acid reductoisomerase [NAD(P)(+)] (EC 1.1.1.383). Genes: ilvC (B0O95_11032, A0A2P5K8P7)
  (2R)-2,3-dihydroxy-3-methylbutanoate + NADP(+) = (2S)-2-acetolactate + NADPH + H(+) [RHEA:22068]
  (2R,3R)-2,3-dihydroxy-3-methylpentanoate + NADP(+) = (S)-2-ethyl-2-hydroxy-3-oxobutanoate + NADPH + H(+) [RHEA:13493]
Step 3 of 4: dihydroxy-acid dehydratase (EC 4.2.1.9). Genes: ilvD (B0O95_10171, A0A2P5KE70)
  (2R,3R)-2,3-dihydroxy-3-methylpentanoate = (S)-3-methyl-2-oxopentanoate + H2O [RHEA:27694]
  (2R)-2,3-dihydroxy-3-methylbutanoate = 3-methyl-2-oxobutanoate + H2O [RHEA:24809]
Step 4 of 4: branched-chain-amino-acid transaminase (EC 2.6.1.42). Genes: ilvE (B0O95_103167, A0A2P5KCP3)
  L-isoleucine + 2-oxoglutarate = (S)-3-methyl-2-oxopentanoate + L-glutamate [RHEA:24801]
  L-valine + 2-oxoglutarate = 3-methyl-2-oxobutanoate + L-glutamate [RHEA:24813]
  L-leucine + 2-oxoglutarate = 4-methyl-2-oxopentanoate + L-glutamate [RHEA:18321]
